EMBL GEMs Luteimonas huabeiensis HB2: Transport, Outer Membrane Porin
Organism: Luteimonas huabeiensis HB2
75 reactions and 4 genes.
The model file names no subsystems; reactions are grouped by the subsystem or pathway that their identifiers have in BiGG, VMH, KEGG or MetaCyc, so a group may be only a fragment of its pathway.

- L-alanine-D-glutamate-meso-2,6-diaminoheptanedioate [extracellular space] <-> L-alanine-D-glutamate-meso-2,6-diaminoheptanedioate [periplasm]. LalaDgluMdap (tripeptide) transport via diffusion (extracellular to periplasm), no gene assigned.
- L-alanine-D-glutamate-meso-2,6-diaminoheptanedioate-D-alanine [extracellular space] <-> L-alanine-D-glutamate-meso-2,6-diaminoheptanedioate-D-alanine [periplasm]. LalaDgluMdapDala (pentapeptide) transport via diffusion (extracellular to periplasm), no gene assigned.
- Acetoacetate [extracellular space] <-> Acetoacetate [periplasm]. Acetoacetate transport via diffusion (extracellular to periplasm), no gene assigned.
- Acetate [extracellular space] <-> Acetate [periplasm]. Acetate transport via diffusion (extracellular to periplasm), encoded by WP_024890254.1 or WP_024890271.1.
- 2-Oxoglutarate [extracellular space] <-> 2-Oxoglutarate [periplasm]. Alpha-ketoglutarate transport via diffusion (extracellular to periplasm), no gene assigned.
- D-Alanyl-D-alanine [extracellular space] <-> D-Alanyl-D-alanine [periplasm]. D-alanyl-D-alanine (DalaDala) transport via diffusion (extracellular to periplasm), no gene assigned.
- L-Arabinose [extracellular space] <-> L-Arabinose [periplasm]. L-arabinose transport via diffusion (extracellular to periplasm), no gene assigned.
- Arsenite [extracellular space] <-> Arsenite [periplasm]. Arsenite transport via diffusion (extracellular to periplasm), no gene assigned.
- L-Aspartate [extracellular space] <-> L-Aspartate [periplasm]. L-aspartate transport via diffusion (extracellular to periplasm), no gene assigned.
- Butyrate (n-C4:0) [extracellular space] <-> Butyrate (n-C4:0) [periplasm]. Butyrate transport via diffusion (extracellular to periplasm), encoded by WP_024890254.1 or WP_024890271.1.
- Calcium [extracellular space] <-> Calcium [periplasm]. Calcium (Ca+2) transport via diffusion (extracellular to periplasm) (EC 3.6.3.8), encoded by WP_024890254.1 or WP_024890271.1.
- Cadmium [extracellular space] <-> Cadmium [periplasm]. Cadmium (Cd+2) transport via diffusion (extracellular to periplasm), encoded by WP_024890254.1 or WP_024890271.1.
- Cellobiose [extracellular space] <-> Cellobiose [periplasm]. Cellobiose transport transport via diffusion extracellular to periplasm, encoded by WP_024891969.1.
- Cellobiose [periplasm] -> Cellobiose [cytosol]. Cellobiose transport via permease, no gene assigned.
- Chloride [extracellular space] <-> Chloride [periplasm]. Chloride (Cl-1) transport via diffusion (extracellular to periplasm), encoded by WP_024890254.1 or WP_024890271.1.
- CO2 [extracellular space] <-> CO2 [periplasm]. CO2 transport via diffusion (extracellular to periplasm), encoded by WP_024890254.1 or WP_024890271.1.
- Co2+ [extracellular space] <-> Co2+ [periplasm]. Cobalt (Co+2) transport via diffusion (extracellular to periplasm), encoded by WP_024890254.1 or WP_024890271.1.
- Cu2+ [extracellular space] <-> Cu2+ [periplasm]. Copper (Cu+2) transport via diffusion (extracellular to periplasm), encoded by WP_024890254.1 or WP_024890271.1.
- Cu+ [extracellular space] <-> Cu+ [periplasm]. Copper (Cu+1) transport via diffusion (extracellular to periplasm), encoded by WP_024890254.1 or WP_024890271.1.
- L-Cysteine [extracellular space] <-> L-Cysteine [periplasm]. L-cysteine transport via diffusion (extracellular to periplasm), no gene assigned.
- D-Alanine [extracellular space] <-> D-Alanine [periplasm]. D-Alanine transport via diffusion (extracellular to periplasm), no gene assigned.
- D Arabinose [extracellular space] <-> D Arabinose [periplasm]. D-arabinose transport via diffusion (extracellular to periplasm), encoded by WP_024891969.1.
- Decanoate (n-C10:0) [extracellular space] <-> Decanoate (n-C10:0) [periplasm]. Decanoate transport via diffusion (extracellular to periplasm), no gene assigned.
- D-Lactate [extracellular space] <-> D-Lactate [periplasm]. D-lactate transport via diffusion (extracellular to periplasm), no gene assigned.
- Ethanolamine [extracellular space] <-> Ethanolamine [periplasm]. Ethanolamine transport via diffusion (extracellular), no gene assigned.
- Ethanol [extracellular space] <-> Ethanol [periplasm]. Ethanol transport via diffusion (extracellular to periplasm), encoded by WP_024890254.1 or WP_024890271.1.
- Fe2+ [extracellular space] <-> Fe2+ [periplasm]. Iron (II) transport via diffusion (extracellular to periplasm), encoded by WP_024890254.1 or WP_024890271.1.
- Fe3+ [extracellular space] <-> Fe3+ [periplasm]. Iron (III) transport via diffusion (extracellular to periplasm), encoded by WP_024890254.1 or WP_024890271.1.
- L-Fucose [extracellular space] <-> L-Fucose [periplasm]. L-fucose transport via diffusion (extracellular to periplasm), no gene assigned.
- Fumarate [extracellular space] <-> Fumarate [periplasm]. Fumarate transport via diffusion (extracellular to periplasm), no gene assigned.
- Sn-Glycero-3-phosphocholine [extracellular space] <-> Sn-Glycero-3-phosphocholine [periplasm]. Glycero-3-phosphocholine transport via diffusion (extracellular to periplasm), no gene assigned.
- Sn-Glycero-3-phosphoethanolamine [extracellular space] <-> Sn-Glycero-3-phosphoethanolamine [periplasm]. Glycero-3-phosphoethanolamine transport via diffusion (extracellular to periplasm), no gene assigned.
- Beta D-Galactose [extracellular space] <-> Beta D-Galactose [periplasm]. Beta D-galactose transport via diffusion (extracellular to periplasm), no gene assigned.
- D-Galactose [extracellular space] <-> D-Galactose [periplasm]. D-galactose transport via diffusion (extracellular to periplasm), no gene assigned.
- D-Galacturonate [extracellular space] <-> D-Galacturonate [periplasm]. D-galacturonate transport via diffusion (extracellular to periplasm), encoded by WP_024890254.1 or WP_024890271.1.
- D-Gluconate [extracellular space] <-> D-Gluconate [periplasm]. D-gluconate transport via diffusion (extracellular to periplasm), no gene assigned.
- D-Glucose [extracellular space] <-> D-Glucose [periplasm]. Glucose transport via diffusion (extracellular to periplasm), no gene assigned.
- D-Glucuronate [extracellular space] <-> D-Glucuronate [periplasm]. D-glucuronat transport via diffusion (extracellular to periplasm), encoded by WP_024890254.1 or WP_024890271.1.
- Glycerol 3-phosphate [extracellular space] <-> Glycerol 3-phosphate [periplasm]. Glycerol-3-phosphate transport via diffusion (extracellular to periplasm), no gene assigned.
- Glycerol [extracellular space] <-> Glycerol [periplasm]. Glycerol transport via diffusion (extracellular to periplasm), encoded by WP_024890254.1 or WP_024890271.1.
- H2O [extracellular space] <-> H2O [periplasm]. H2O transport via diffusion (extracellular to periplasm), encoded by WP_024889230.1 or WP_024890254.1 or WP_024890271.1 (can also be spontaneous).
- H2 [extracellular space] <-> H2 [periplasm]. Hydrogen transport via diffusion (extracellular to periplasm), encoded by WP_024890254.1 or WP_024890271.1.
- H+ [extracellular space] <-> H+ [periplasm]. Proton transport via diffusion (extracellular to periplasm), encoded by WP_024890254.1 or WP_024890271.1.
- Hypoxanthine [extracellular space] <-> Hypoxanthine [periplasm]. Hypoxanthine transport via diffusion (extracellular to periplasm), encoded by WP_024890254.1 or WP_024890271.1.
- L-Isoleucine [extracellular space] <-> L-Isoleucine [periplasm]. L-isoleucine transport via diffusion (extracellular to periplasm), encoded by WP_024890254.1 or WP_024890271.1.
- Indole [extracellular space] <-> Indole [periplasm]. Indole transport via diffusion (extracellular to periplasm), no gene assigned.
- Potassium [extracellular space] <-> Potassium [periplasm]. Potassium transport via diffusion (extracellular to periplasm), encoded by WP_024890254.1 or WP_024890271.1.
- L-Leucine [extracellular space] <-> L-Leucine [periplasm]. L-leucine transport via diffusion (extracellular to periplasm), encoded by WP_024890254.1 or WP_024890271.1.
- L-Lactate [extracellular space] <-> L-Lactate [periplasm]. L-lactate transport via diffusion (extracellular to periplasm), no gene assigned.
- L-Lysine [extracellular space] <-> L-Lysine [periplasm]. L-lysine transport via diffusion (extracellular to periplasm), encoded by WP_024890254.1 or WP_024890271.1.
- Melibiose [extracellular space] <-> Melibiose [periplasm]. Melibiose transport via diffusion (extracellular to periplasm), no gene assigned.
- Methanol [extracellular space] <-> Methanol [periplasm]. Methanol transport via diffusion (extracellular to periplasm), encoded by WP_024890254.1 or WP_024890271.1.
- Magnesium [extracellular space] <-> Magnesium [periplasm]. Magnesium (Mg+2) transport via diffusion (extracellular to periplasm), encoded by WP_024890254.1 or WP_024890271.1.
- Mn2+ [extracellular space] <-> Mn2+ [periplasm]. Manganese (Mn+2) transport via diffusion (extracellular to periplasm), encoded by WP_024890254.1 or WP_024890271.1.
- Molybdate [extracellular space] <-> Molybdate [periplasm]. Molybdate transport via diffusion (extracellular to periplasm), encoded by WP_024890254.1 or WP_024890271.1.
- Nitrous oxide [extracellular space] <-> Nitrous oxide [periplasm]. Nitrious oxide transport via diffusion (extracellular to periplasm), no gene assigned.
- Sodium [extracellular space] <-> Sodium [periplasm]. Sodium transport via diffusion (extracellular to periplasm), encoded by WP_024890254.1 or WP_024890271.1.
- Ammonium [extracellular space] <-> Ammonium [periplasm]. Ammonia transport via diffusion (extracellular to periplasm), encoded by WP_024890254.1 or WP_024890271.1 (can also be spontaneous).
- Nickel [extracellular space] <-> Nickel [periplasm]. Nickel transport via diffusion (extracellular to periplasm), encoded by WP_024890254.1 or WP_024890271.1.
- Nitrite [extracellular space] <-> Nitrite [periplasm]. Nitrite transport via diffusion (extracellular to periplasm), encoded by WP_024890254.1 or WP_024890271.1.
- Nitrate [extracellular space] <-> Nitrate [periplasm]. Nitrate transport via diffusion (extracellular to periplasm), encoded by WP_024890254.1 or WP_024890271.1.
- Oxaloacetate [extracellular space] <-> Oxaloacetate [periplasm]. Oxaloacetate transport via diffusion extracellular to periplasm (EC 5.3.2.2), no gene assigned.
- Octanoate (n-C8:0) [extracellular space] <-> Octanoate (n-C8:0) [periplasm]. Octanoate transport via diffusion (extracellular to periplasm), no gene assigned.
- Orotate [extracellular space] <-> Orotate [periplasm]. Orotate transport via diffusion (extracellular to periplasm), no gene assigned.
- Phosphate [extracellular space] <-> Phosphate [periplasm]. Phosphate transport via diffusion (extracellular to periplasm), encoded by WP_024890254.1 or WP_024890271.1.
- Propionate (n-C3:0) [extracellular space] <-> Propionate (n-C3:0) [periplasm]. Propionate transport via diffusion, encoded by WP_024890254.1 or WP_024890271.1.
- Pyruvate [extracellular space] <-> Pyruvate [periplasm]. Pyruvate transport via diffusion (extracellular to periplasm), encoded by WP_024890254.1 or WP_024890271.1.
- Raffinose [extracellular space] <-> Raffinose [periplasm]. Raffinose transport transport via diffusion extracellular to periplasm, encoded by WP_024891969.1.
- Sulfite [extracellular space] <-> Sulfite [periplasm]. Sulfite transport via diffusion (extracellular to periplasm), encoded by WP_024890254.1 or WP_024890271.1.
- Sulfate [extracellular space] <-> Sulfate [periplasm]. Sulfate transport via diffusion (extracellular to periplasm), encoded by WP_024890254.1 or WP_024890271.1.
- D-tartrate [extracellular space] <-> D-tartrate [periplasm]. D-tartrate transport via diffusion (extracellular to periplasm), no gene assigned.
- Taurine [extracellular space] <-> Taurine [periplasm]. Taurine transport via diffusion (extracellular to periplasm), encoded by WP_024890254.1 or WP_024890271.1.
- Thiosulfate [extracellular space] <-> Thiosulfate [periplasm]. Thiosulfate transport via diffusion (extracellular to periplasm), encoded by WP_024890254.1 or WP_024890271.1.
- L-Valine [extracellular space] <-> L-Valine [periplasm]. L-valine transport via diffusion (extracellular to periplasm), encoded by WP_024890254.1 or WP_024890271.1.
- Zinc [extracellular space] <-> Zinc [periplasm]. Zinc (Zn+2) transport via diffusion (extracellular to periplasm), encoded by WP_024890254.1 or WP_024890271.1.